Nucleotide excision repair - Caulobacter mirabilis
KEGG pathway cmb03420
Organism: Caulobacter mirabilis (Prokaryotes > Bacteria > Alphaproteobacteria > Caulobacter)
Derived from the reference map by orthology, which does not show that the pathway is active here.
Class: Genetic Information Processing > Replication and repair

Genes:
* mfd (CSW64_10630): transcription-repair coupling factor [K03723; EC 5.6.2.4]
* CSW64_08690: excinuclease ABC subunit A [K03701]
* CSW64_03255: excinuclease ABC subunit B [K03702]
* CSW64_05455: excinuclease ABC subunit C [K03703]
* CSW64_15915: DNA helicase II [K03657; EC 5.6.2.4]
* CSW64_20700: DNA polymerase I [K02335; EC 2.7.7.7]
* CSW64_15990: DNA ligase (NAD(+)) LigA [K01972; EC 6.5.1.2]
